# TEP1
Organism: Homo sapiens
Evidence: text mining, prediction, high-throughput screens or automatic expansion of pathway diagrams; not curated as such by hand
Identifier: Q99973
Protein name: Telomerase protein component 1

Text-mined or predicted regulation:
- Transcription factors without a cited paper, each regulates transcription of TEP1: CEBPA, E2F1, ETS1, FOXA1, HNF4A, TFAP2C [PAZAR, DoRothEA confidence D]; STAT1 [HOCOMOCO, JASPAR, PAZAR, DoRothEA confidence C]